A KEGG organism pathway
Organism: Candidatus Melainabacteria bacterium MEL.A1 (Prokaryotes > Bacteria > Melainabacteria > unclassified Melainabacteria)
The steps and any description are KEGG's general ones. This genome's genes are matched to them by orthology.

[Genes]
BHV42_04950: transcription-repair coupling factor [K03723; EC 5.6.2.4]
BHV42_06235: excinuclease ABC subunit A [K03701]
BHV42_08045: excinuclease ABC subunit A [K03701]
BHV42_01820: excinuclease ABC subunit B [K03702]
BHV42_06710: excinuclease ABC subunit C [K03703]
BHV42_06340: hypothetical protein [K03657; EC 5.6.2.4]
BHV42_07735: hypothetical protein [K03657; EC 5.6.2.4]
BHV42_07065: hypothetical protein [K01972; EC 6.5.1.2]

The pathway described above: Nucleotide excision repair - Candidatus Melainabacteria bacterium MEL.A1
KEGG pathway mbf03420
Class: Genetic Information Processing > Replication and repair
